Organism: Bifidobacterium bombi DSM 19703. Proteins placed by automatic annotation (unreviewed entries).

Sub-pathway: ppGpp from GTP
Step 1 of 2: GTP diphosphokinase (EC 2.7.6.5). Genes: BBOMB_0168 (A0A080N1W3)
  GTP + ATP = guanosine 3'-diphosphate 5'-triphosphate + AMP [RHEA:22088]

Pathway: ppGpp biosynthesis (purine metabolism) in Bifidobacterium bombi DSM 19703.
